Pathway: Phenylalanine, tyrosine and tryptophan biosynthesis - Enterococcus saccharolyticus
KEGG pathway esy00400
Organism: Enterococcus saccharolyticus (Prokaryotes > Bacteria > Bacilli > Enterococcus)
Derived from the reference map by orthology, which does not show that the pathway is active here.
Only part of this genome's gene assignments is listed here.
Class: Metabolism > Amino acid metabolism

## Tryptophan biosynthesis, chorismate => tryptophan (module M00023, complete in this genome)
1) Chorismate => Anthranilate. Chorismate + Ammonia <=> Anthranilate + Pyruvate + H2O (R00985, EC 4.1.3.27). Catalysed by anthranilate synthase component I: trpE (ACMHDP_01090). Alternatively: Chorismate + L-Glutamine <=> Anthranilate + Pyruvate + L-Glutamate (R00986, EC 4.1.3.27). Catalysed by anthranilate synthase component I: trpE.
2) Anthranilate <=> N-(5-Phospho-D-ribosyl)anthranilate. Reaction R01073.
3) N-(5-Phospho-D-ribosyl)anthranilate <=> 1-(2-Carboxyphenylamino)-1-deoxy-D-ribulose 5-phosphate. Reaction R03509.
4) 1-(2-Carboxyphenylamino)-1-deoxy-D-ribulose 5-phosphate <=> Indoleglycerol phosphate. Reaction R03508.
5) Indoleglycerol phosphate <=> L-Tryptophan. L-Serine + Indoleglycerol phosphate <=> L-Tryptophan + D-Glyceraldehyde 3-phosphate + H2O (R02722, EC 4.2.1.20). Catalysed by tryptophan synthase alpha chain: trpA (ACMHDP_01120).

## Shikimate pathway, phosphoenolpyruvate + erythrose-4P => chorismate (module M00022, partly present)
1) Phosphoenolpyruvate + D-Erythrose 4-phosphate => 2-Dehydro-3-deoxy-D-arabino-heptonate 7-phosphate. Phosphoenolpyruvate + D-Erythrose 4-phosphate + H2O <=> 2-Dehydro-3-deoxy-D-arabino-heptonate 7-phosphate + Orthophosphate (R01826, EC 2.5.1.54). Catalysed by 3-deoxy-7-phosphoheptulonate synthase: aroF (ACMHDP_02440).
2) 2-Dehydro-3-deoxy-D-arabino-heptonate 7-phosphate => 3-Dehydroquinate. 2-Dehydro-3-deoxy-D-arabino-heptonate 7-phosphate <=> 3-Dehydroquinate + Orthophosphate (R03083, EC 4.2.3.4). Catalysed by 3-dehydroquinate synthase: aroB (ACMHDP_02435).
3) 3-Dehydroquinate <=> 3-Dehydroshikimate. 3-Dehydroquinate <=> 3-Dehydroshikimate + H2O (R03084, EC 4.2.1.10). Catalysed by 3-dehydroquinate dehydratase I: aroD (ACMHDP_13580).
4) 3-Dehydroshikimate <=> Shikimate. Reaction R02413.
5) Shikimate => Shikimate 3-phosphate. Reaction R02412.
6) Shikimate 3-phosphate <=> 5-O-(1-Carboxyvinyl)-3-phosphoshikimate. Phosphoenolpyruvate + Shikimate 3-phosphate <=> Orthophosphate + 5-O-(1-Carboxyvinyl)-3-phosphoshikimate (R03460, EC 2.5.1.19). Catalysed by 3-phosphoshikimate 1-carboxyvinyltransferase: aroA (ACMHDP_02420).
7) 5-O-(1-Carboxyvinyl)-3-phosphoshikimate => Chorismate. 5-O-(1-Carboxyvinyl)-3-phosphoshikimate <=> Chorismate + Orthophosphate (R01714, EC 4.2.3.5). Catalysed by chorismate synthase: aroC (ACMHDP_02430).

## Further reactions
- Prephenate => Phenylpyruvate. Prephenate <=> Phenylpyruvate + H2O + CO2 (R01373, EC 4.2.1.51). Catalysed by prephenate dehydratase: pheA (ACMHDP_02410).
- Phenylpyruvate <=> L-Phenylalanine. L-Phenylalanine + 2-Oxoglutarate <=> Phenylpyruvate + L-Glutamate (R00694, EC 2.6.1.9). Catalysed by histidinol-phosphate aminotransferase: hisC (ACMHDP_04530).
- 3-(4-Hydroxyphenyl)pyruvate <=> L-Tyrosine. L-Tyrosine + 2-Oxoglutarate <=> 3-(4-Hydroxyphenyl)pyruvate + L-Glutamate (R00734, EC 2.6.1.9). Catalysed by histidinol-phosphate aminotransferase: hisC.
- L-Arogenate => L-Phenylalanine. L-Arogenate <=> L-Phenylalanine + H2O + CO2 (R00691, EC 4.2.1.51). Catalysed by prephenate dehydratase: pheA.
- Indoleglycerol phosphate <=> Indole. Indoleglycerol phosphate <=> Indole + D-Glyceraldehyde 3-phosphate (R02340, EC 4.2.1.20). Catalysed by tryptophan synthase alpha chain: trpA.
- Indole => L-Tryptophan. L-Serine + Indole <=> L-Tryptophan + H2O (R00674, EC 4.2.1.20). Catalysed by tryptophan synthase alpha chain: trpA.

## Modules complete in this genome
- Tryptophan biosynthesis, chorismate => tryptophan (M00023)
